Organism: Sorghum bicolor
Source: MapMan bin assignment (PLAZA 5.0)

Component Clp1 (1):
- LOC8082954 (protein CLP1 homolog)

Component Pcf11 (2):
- LOC8061689 (uncharacterized LOC8061689)
- LOC8071118 (uncharacterized LOC8071118)

MapMan bin: RNA processing > RNA 3'-end processing > mRNA polyadenylation > Cleavage Factor II (CF-IIm) complex
Identifier: 16.3.1.5
Parent bin: RNA processing > RNA 3'-end processing > mRNA polyadenylation
Child terms with annotated genes: RNA processing > RNA 3'-end processing > mRNA polyadenylation > Cleavage Factor II (CF-IIm) complex > component Clp1 (1); RNA processing > RNA 3'-end processing > mRNA polyadenylation > Cleavage Factor II (CF-IIm) complex > component Pcf11 (2)
